A KEGG organism pathway
Organism: Paracoccus methylovorus (Prokaryotes > Bacteria > Alphaproteobacteria > Paracoccus)
Projected from a reference pathway through KEGG orthologs, so not all of it need apply to this organism.

[Reactions]
- Methylphosphonate => alpha-D-Ribose 1-methylphosphonate 5-triphosphate. ATP + Methylphosphonate <=> alpha-D-Ribose 1-methylphosphonate 5-triphosphate + Adenine (R10185, EC 2.7.8.37). Catalysed by alpha-D-ribose 1-methylphosphonate 5-triphosphate synthase subunit PhnL: phnL (JWJ88_11875); alpha-D-ribose 1-methylphosphonate 5-triphosphate synthase subunit PhnI: JWJ88_11860; alpha-D-ribose 1-methylphosphonate 5-triphosphate synthase subunit PhnH: phnH (JWJ88_11855); alpha-D-ribose 1-methylphosphonate 5-triphosphate synthase subunit PhnG: phnG (JWJ88_11850).
- alpha-D-Ribose 1-methylphosphonate 5-triphosphate => alpha-D-Ribose 1-methylphosphonate 5-phosphate. alpha-D-Ribose 1-methylphosphonate 5-triphosphate + H2O <=> alpha-D-Ribose 1-methylphosphonate 5-phosphate + Diphosphate (R10186, EC 3.6.1.63). Catalysed by alpha-D-ribose 1-methylphosphonate 5-triphosphate diphosphatase: JWJ88_18640, JWJ88_11890.
- alpha-D-Ribose 1-methylphosphonate 5-phosphate => Methane + alpha-D-Ribose 1,2-cyclic phosphate 5-phosphate. alpha-D-Ribose 1-methylphosphonate 5-phosphate + S-Adenosyl-L-methionine + Reduced acceptor <=> alpha-D-Ribose 1,2-cyclic phosphate 5-phosphate + Methane + L-Methionine + 5'-Deoxyadenosine + Acceptor (R10204, EC 4.7.1.1). Catalysed by alpha-D-ribose 1-methylphosphonate 5-phosphate C-P lyase: JWJ88_11865.
- alpha-D-Ribose 1,2-cyclic phosphate 5-phosphate => D-Ribose 1,5-bisphosphate. alpha-D-Ribose 1,2-cyclic phosphate 5-phosphate + H2O <=> D-Ribose 1,5-bisphosphate (R10205, EC 3.1.4.55). Catalysed by phosphoribosyl 1,2-cyclic phosphate phosphodiesterase: JWJ88_07945.

This pathway is Phosphonate and phosphinate metabolism - Paracoccus methylovorus.
KEGG pathway pmeh00440
Class: Metabolism > Metabolism of other amino acids
